A KEGG organism pathway
Organism: Candidatus Improbicoccus pseudotrichonymphae (Prokaryotes > Bacteria > Clostridia > Improbicoccus)
Derived from the reference map by orthology, which does not show that the pathway is active here.

Reactions
D-Glucose 1-phosphate => UDP-glucose. UTP + D-Glucose 1-phosphate <=> Diphosphate + UDP-glucose (R00289, EC 2.7.7.9). Catalysed by UTP--glucose-1-phosphate uridylyltransferase: CfP315_0522.
D-Ribulose 5-phosphate <=> D-Xylulose 5-phosphate (R01529, EC 5.1.3.1). Catalysed by ribulose-phosphate 3-epimerase: CfP315_0912.
D-Ribitol 5-phosphate <=> D-Ribulose 5-phosphate. D-Ribitol 5-phosphate + NADP+ <=> D-Ribulose 5-phosphate + NADPH + H+ (R01525, EC 1.1.1.405). Catalysed by ribitol-5-phosphate 2-dehydrogenase (NADP+): CfP315_0302.
D-Ribitol 5-phosphate <=> CDP-ribitol. CTP + D-Ribitol 5-phosphate <=> Diphosphate + CDP-ribitol (R02921, EC 2.7.7.40). Catalysed by D-ribitol-5-phosphate cytidylyltransferase: CfP315_0334.

This pathway is Pentose and glucuronate interconversions - Candidatus Improbicoccus pseudotrichonymphae.
KEGG pathway ips00040
Class: Metabolism > Carbohydrate metabolism
